Gibberellin biosynthesis III (early C-13 hydroxylation)

Organism: Panicum hallii var. hallii ("HAL2")
Source: Plant Reactome R-PHH-1119294; GO: gibberellin biosynthetic process (GO:0009686)

Inferred computationally, by protein orthology, from the curated rice pathway; names of forms and residue numbers follow that pathway's proteins.

Parent pathway: Hormone signaling, transport, and metabolism

Steps in order:

(1) GA53+O2+alpha-ketoglutarate->GA44+CO2+succinate
Reaction: GA53 + O2 + 2OG => GA44 + CO2 + SUCCA
Takes place in: cytosol
Catalysed by: GQ55_5G509100, gibberellin 2-beta-dioxygenase activity (EC 1.14.11.13)
Where:
  GA53 = gibberellin A53
  2OG = 2-oxoglutarate(2-)
  GA44 = gibberellin A44
  SUCCA = succinate(2-)
Leads to: step 2

(2) GA44+alpha-ketoglutarate+O2->GA19+succinate+CO2
Reaction: GA44 + O2 + 2OG => GA19 + CO2 + SUCCA
Takes place in: cytosol
Catalysed by: GQ55_5G509100, gibberellin 2-beta-dioxygenase activity (EC 1.14.11.13)
Where:
  GA19 = gibberellin A19
Leads to: step 4, step 3

(3) GA19+O2+alpha-ketoglutarate->GA20+CO2+succinate
Reaction: GA19 + O2 + 2OG => GA20 + CO2 + SUCCA
Takes place in: cytosol
Where:
  GA20 = gibberellin A20

(4) GA19+O2+alpha-ketoglutarate->GA17+succinate+CO2
Reaction: GA19 + O2 + 2OG => GA17 + CO2 + SUCCA
Takes place in: cytosol
Catalysed by: GQ55_5G509100, gibberellin 2-beta-dioxygenase activity (EC 1.14.11.13)
Where:
  GA17 = gibberellin A17

Genes (1): GQ55_5G509100